Organism: Acinetobacter calcoaceticus. Proteins placed by automatic annotation (unreviewed entries).

Member: phenylacetate--CoA ligase (EC 6.2.1.30). Genes: EC844_12413 (A0A4R1XHJ1)
  2-phenylacetate + ATP + CoA = phenylacetyl-CoA + AMP + diphosphate [RHEA:20956]

Pathway: phenylacetate degradation (aromatic compound metabolism) in Acinetobacter calcoaceticus.
